A KEGG organism pathway
Organism: Acinonyx jubatus (cheetah) (Eukaryotes > Animals > Mammals > Carnivora)
The steps and any description are KEGG's general ones. This genome's genes are matched to them by orthology.

Interactions and regulation (reference wiring, genes placed by orthology):
- Key: -> activation, -| inhibition, => induced expression, =| repressed expression, --- binding, -+- dissociation, ..> indirect effect, -/- lost interaction, ... state change.
- TGFA -> EGFR
- EGFR -> SHC1 group (SHC1, SHC2, SHC3, SHC4); PIK3CA group (PIK3CA, PIK3CB, PIK3CD, PIK3R2, PIK3R3, PIK3R1)
- EGFR -> PLCG1/PLCG2 (indirect effect)
- SHC1 group -> GRB2
- GRB2 -> SOS1/SOS2
- SOS1/SOS2 -> HRAS/KRAS/NRAS
- HRAS/KRAS/NRAS -> ARAF/BRAF/RAF1
- ARAF/BRAF/RAF1 -> MAP2K1/MAP2K2 (phosphorylation)
- MAP2K1/MAP2K2 -> MAPK3/MAPK1 (phosphorylation)
- PLCG1/PLCG2 -> D-myo-Inositol 1,4,5-trisphosphate; Diacylglycerol
- Diacylglycerol -> PRKCA/PRKCB/PRKCG
- PRKCA/PRKCB/PRKCG -> ELK1
- PIK3CA group -> Phosphatidylinositol-3,4,5-trisphosphate
- Phosphatidylinositol-3,4,5-trisphosphate -> AKT3/AKT2/AKT1
- AKT3/AKT2/AKT1 -> MTOR (indirect effect)
- AKT3/AKT2/AKT1 -| BAD
- BAD -| BCL2L1
- MTOR -> RPS6KB2/RPS6KB1
- Calcium cation -> PRKCA/PRKCB/PRKCG
- RB1 -/- E2F1/E2F2/E2F3
- IGF2 -> IGF1R
- IGF1R -> SHC1 group; PIK3CA group
- TERT -> DNA
- PTEN -/- Phosphatidylinositol-3,4,5-trisphosphate
- TP53 -/- CDKN1A; GADD45A/GADD45B/GADD45G; BAX; BAK1; DDB2; POLK
- 106986386 [CDKN2A] -/- the complex of CDK4/CDK6 + CCND1
- the complex of CDK4/CDK6 + CCND1 phosphorylates RB1
- RB1 -+- E2F1/E2F2/E2F3
- TGFB1/TGFB2/TGFB3 -> the complex of TGFBR1 + TGFBR2
- the complex of TGFBR1 + TGFBR2 -/- SMAD2/SMAD3
- SMAD2/SMAD3 --- SMAD4
- WNT1 group (WNT1, WNT2B, WNT2, WNT3A, WNT3, WNT4, WNT5B, WNT5A, WNT6, WNT7A, WNT7B, WNT8B, WNT8A, WNT9A, WNT9B, WNT10B, WNT10A, WNT11, WNT16) -> the complex of LRP6/LRP5 + FZD7 group (FZD7, FZD1, FZD2, FZD3, FZD4, FZD5, FZD8, FZD6, FZD9, FZD10)
- FZD7 group -> DVL2/DVL3/DVL1
- DVL2/DVL3/DVL1 --- FRAT1/FRAT2
- DVL2/DVL3/DVL1 -| GSK3B
- Superoxide -| KEAP1
- KEAP1 -| NFE2L2
- Acrolein -| KEAP1
- Hydroperoxyl radical -| KEAP1
- 4-Hydroxynonenal -| KEAP1
- the complex of AXIN1/AXIN2 + APC/APC2 + GSK3B -| the complex of CSNK1A1 + CTNNB1 (phosphorylation)
- Hydrogen peroxide -| KEAP1
- Nitric oxide -| KEAP1
- CTNNB1 -> TCF7 group (TCF7, TCF7L1, TCF7L2, LEF1)
- TCF7 group => MYC; CCND1
- Hydroxyl radical -| KEAP1
- NFE2L2 => HMOX1; NQO1; MGST3 group (MGST3, MGST1, GSTO2, GSTO1, GSTA4, MGST2, GSTM3, GSTM4, GSTP1, 106973067 [GST], 106973069 [GST], 106973070 [GST], 106979690 [GST], 106979691 [GST], 106979693 [GST], 113592407 [GST]); TXNRD1/TXNRD2/TXNRD3
- HGF -> MET
- MET -> GRB2; GAB1
- GAB1 -> PIK3CA group
- AKT3/AKT2/AKT1 -| BAD (phosphorylation)
- the complex of ARID1B/ARID1A + ACTB/ACTG1 + PHF10 + ACTL6A/ACTL6B + SMARCD1/SMARCD3/SMARCD2 + SMARCE1/106979241 [SMARCE1] --- the complex of SMARCB1 + SMARCC2/SMARCC1 + SMARCA2/SMARCA4
- the complex of SMARCB1 + SMARCC2/SMARCC1 + SMARCA2/SMARCA4 --- the complex of ARID2 + PBRM1 + SMARCE1/106979241 [SMARCE1] + BRD7 + ACTB/ACTG1 + ACTL6A/ACTL6B + SMARCD1/SMARCD3/SMARCD2 + PHF10

Genes:
- WNT2B (106969623): wingless-type MMTV integration site family, member 2 [K00182]
- WNT2 (106970665): wingless-type MMTV integration site family, member 2 [K00182]
- WNT3A (106985206): wingless-type MMTV integration site family, member 3 [K00312]
- WNT3 (106988834): wingless-type MMTV integration site family, member 3 [K00312]
- NQO1 (106972182): NAD(P)H dehydrogenase [quinone] 1 isoform X1 [K00355; EC 1.6.5.2]
- WNT4 (113599491): wingless-type MMTV integration site family, member 4 [K00408]
- WNT5B (106965408): wingless-type MMTV integration site family, member 5 [K00444]
- WNT5A (106967018): wingless-type MMTV integration site family, member 5 [K00444]
- WNT6 (106970073): wingless-type MMTV integration site family, member 6 [K00445]
- HMOX1 (106981079): heme oxygenase 1 [K00510; EC 1.14.14.18]
- WNT7A (106978815): wingless-type MMTV integration site family, member 7 [K00572]
- WNT7B (113602684): wingless-type MMTV integration site family, member 7 [K00572]
- WNT8B (106966936): wingless-type MMTV integration site family, member 8 [K00714]
- WNT8A (106968544): wingless-type MMTV integration site family, member 8 [K00714]
- MGST3 (106965575): microsomal glutathione S-transferase 3 [K00799; EC 2.5.1.18]
- MGST1 (106965679): microsomal glutathione S-transferase 1 isoform X1 [K00799; EC 2.5.1.18]
- GSTO2 (106966916): glutathione S-transferase omega-2 isoform X1 [K00799; EC 2.5.1.18]
- GSTO1 (106966917): glutathione S-transferase omega-1 [K00799; EC 2.5.1.18]
- 106973067: glutathione S-transferase A2 [K00799; EC 2.5.1.18]
- GSTA4 (106973068): glutathione S-transferase A4 [K00799; EC 2.5.1.18]
- 106973069: glutathione S-transferase A2-like [K00799; EC 2.5.1.18]
- 106973070: LOW QUALITY PROTEIN: glutathione S-transferase alpha-4-like [K00799; EC 2.5.1.18]
- MGST2 (106976197): microsomal glutathione S-transferase 2 [K00799; EC 2.5.1.18]
- GSTM3 (106977846): glutathione S-transferase Mu 3 [K00799; EC 2.5.1.18]
- GSTM4 (106977852): glutathione S-transferase Mu 4 [K00799; EC 2.5.1.18]
- 106979690: glutathione S-transferase theta-1 isoform X1 [K00799; EC 2.5.1.18]
- 106979691: glutathione S-transferase theta-4 isoform X1 [K00799; EC 2.5.1.18]
- 106979693: glutathione S-transferase theta-1-like [K00799; EC 2.5.1.18]
- 113592407: glutathione S-transferase theta-3-like isoform X1 [K00799; EC 2.5.1.18]
- PIK3CA (106973880): phosphatidylinositol 4,5-bisphosphate 3-kinase catalytic subunit alpha isoform [K00922; EC 2.7.1.153]
- PIK3CB (106984265): phosphatidylinositol 4,5-bisphosphate 3-kinase catalytic subunit beta isoform isoform X1 [K00922; EC 2.7.1.153]
- PIK3CD (106984896): phosphatidylinositol 4,5-bisphosphate 3-kinase catalytic subunit delta isoform isoform X1 [K00922; EC 2.7.1.153]
- WNT9A (106985205): wingless-type MMTV integration site family, member 9 [K01064]
- WNT9B (106988831): wingless-type MMTV integration site family, member 9 [K01064]
- PTEN (106980972): phosphatidylinositol 3,4,5-trisphosphate 3-phosphatase and dual-specificity protein phosphatase PTEN isoform X4 [K01110; EC 3.1.3.16, 3.1.3.48, 3.1.3.67]
- PLCG1 (106974495): 1-phosphatidylinositol 4,5-bisphosphate phosphodiesterase gamma-1 isoform X1 [K01116; EC 3.1.4.11]
- WNT10B (106969331): wingless-type MMTV integration site family, member 10 [K01357]
- WNT10A (106970053): wingless-type MMTV integration site family, member 10 [K01357]
- WNT11 (106976446): wingless-type MMTV integration site family, member 11 [K01384]
- WNT16 (106970656): wingless-type MMTV integration site family, member 16 [K01558]
- APC (106973163): adenomatosis polyposis coli protein [K02085]
- APC2 (106983719): adenomatosis polyposis coli protein [K02085]
- CDK4 (106975871): cyclin-dependent kinase 4 isoform X1 [K02089; EC 2.7.11.22]
- CDK6 (106969949): cyclin-dependent kinase 6 [K02091; EC 2.7.11.22]
- CTNNB1 (106966666): catenin beta 1 [K02105]
- AXIN1 (106977359): axin 1 [K02157]
- BAD (106981699): Bcl-2-antagonist of cell death [K02158]
- BAX (106988699): apoptosis regulator BAX [K02159]
- FZD2 (106974284): frizzled-2 [K02235]
- FZD3 (106983024): frizzled-3 isoform X2 [K02329]
- DVL2 (106972415): segment polarity protein dishevelled [K02353]
- DVL3 (106983787): segment polarity protein dishevelled [K02353]
- DVL1 (106988759): segment polarity protein dishevelled [K02353]
- FZD4 (106967740): frizzled-4 [K02354]
- FZD5 (106967100): frizzled-5 [K02375]
- FZD8 (113603657): frizzled-8 [K02375]
- FZD6 (106980059): frizzled-6 [K02376]
- FZD7 (106978285): frizzled-7 [K02432]
- FZD1 (106987276): frizzled-1 [K02432]
- TCF7 (106984911): transcription factor 7 [K02620]
- PIK3R2 (106969150): phosphatidylinositol 3-kinase regulatory subunit beta [K02649]
- PIK3R3 (106973297): LOW QUALITY PROTEIN: phosphatidylinositol 3-kinase regulatory subunit gamma [K02649]
- PIK3R1 (106976917): phosphatidylinositol 3-kinase regulatory subunit alpha isoform X2 [K02649]
- PRKCA (106975306): protein kinase C alpha type isoform X1 [K02677; EC 2.7.11.13]
- HRAS (106987957): GTPase HRas isoform X1 [K02833]
- FZD9 (106980711): frizzled-9 [K02842]
- FZD10 (106986936): frizzled-10 [K02842]
- LRP6 (106965642): low-density lipoprotein receptor-related protein 6 isoform X1 [K03068]
- LRP5 (106971089): low-density lipoprotein receptor-related protein 5 isoform X1 [K03068]
- FRAT1 (113600380): frequently rearranged in advanced T-cell lymphomas 1 [K03069]
- GSK3B (106968274): glycogen synthase kinase-3 beta isoform X2 [K03083; EC 2.7.11.26]
- FRAT2 (128312599): frequently rearranged in advanced T-cell lymphomas 2 [K03096]
- SOS1 (106978987): son of sevenless [K03099]
- SOS2 (106989073): son of sevenless [K03099]
- WNT1 (106969330): wingless-type MMTV integration site family, member 1 [K03209]
- POLK (106974834): DNA polymerase kappa isoform X1 [K03511; EC 2.7.7.7]
- EGFR (106976977): epidermal growth factor receptor isoform X1 [K04361; EC 2.7.10.1]
- GRB2 (106987795): growth factor receptor-bound protein 2 isoform X1 [K04364]
- BRAF (106970441): serine/threonine-protein kinase B-raf isoform X1 [K04365; EC 2.7.11.1]
- RAF1 (106977129): RAF proto-oncogene serine/threonine-protein kinase isoform X1 [K04366; EC 2.7.11.1]
- MAP2K1 (106980282): dual specificity mitogen-activated protein kinase kinase 1 isoform X2 [K04368; EC 2.7.12.2]
- MAP2K2 (106975474): dual specificity mitogen-activated protein kinase kinase 2 [K04369; EC 2.7.12.2]
- MAPK3 (106969232): mitogen-activated protein kinase 3 isoform X2 [K04371; EC 2.7.11.24]
- MAPK1 (106990008): mitogen-activated protein kinase 1 [K04371; EC 2.7.11.24]
- ELK1 (106972898): ETS domain-containing protein Elk-1 [K04375]
- MYC (106976895): Myc proto-oncogene protein [K04377]
- AXIN2 (106975307): axin 2 [K04385]
- TGFBR2 (106984570): TGF-beta receptor type-2 isoform X1 [K04388; EC 2.7.11.30]
- GADD45A (106985200): growth arrest and DNA damage-inducible protein GADD45 alpha [K04402]
- GADD45B (106989693): growth arrest and DNA damage-inducible protein GADD45 beta [K04402]
- GADD45G (113594268): growth arrest and DNA damage-inducible protein GADD45 gamma [K04402]
- TP53 (106972437): tumor protein p53 [K04451]
- AKT3 (106975558): RAC-gamma serine/threonine-protein kinase isoform X2 [K04456; EC 2.7.11.1]
- AKT2 (106979622): RAC-beta serine/threonine-protein kinase isoform X1 [K04456; EC 2.7.11.1]
- AKT1 (106985046): RAC-alpha serine/threonine-protein kinase [K04456; EC 2.7.11.1]
- TCF7L1 (106978197): transcription factor 7-like 1 [K04490]
- TCF7L2 (106974119): transcription factor 7-like 2 [K04491]
- LEF1 (106983664): lymphoid enhancer-binding factor 1 [K04492]
- SMAD2 (106972947): mothers against decapentaplegic homolog 2 isoform X1 [K04500]
- SMAD4 (106974966): mothers against decapentaplegic homolog 4 [K04501]
- CCND1 (106971167): G1/S-specific cyclin-D1 [K04503]
- BCL2L1 (106986010): Bcl-2-like 1 (apoptosis regulator Bcl-X) [K04570]
- TGFBR1 (106972043): TGF-beta receptor type-1 isoform X3 [K04674; EC 2.7.11.30]
- RPS6KB2 (106971103): ribosomal protein S6 kinase beta-2 [K04688; EC 2.7.11.1]
- RPS6KB1 (106972702): ribosomal protein S6 kinase beta-1 isoform X2 [K04688; EC 2.7.11.1]
- IGF1R (106975144): insulin-like growth factor 1 receptor isoform X1 [K05087; EC 2.7.10.1]
- MET (106970667): hepatocyte growth factor receptor isoform X2 [K05099; EC 2.7.10.1]
- HGF (106975661): hepatocyte growth factor [K05460]
- NFE2L2 (106988161): nuclear factor erythroid 2-related factor 2 [K05638]
- ACTB (106984514): actin, cytoplasmic 1 [K05692]
- ACTG1 (106987399): actin, cytoplasmic 2 [K05692]
- PLCG2 (106984018): 1-phosphatidylinositol 4,5-bisphosphate phosphodiesterase gamma-2 isoform X1 [K05859; EC 3.1.4.11]
- SHC1 (106988382): SHC-transforming protein 1 isoform X1 [K06279]
- RB1 (106971960): retinoblastoma-associated protein isoform X1 [K06618]
- E2F3 (106987605): transcription factor E2F3 isoform X3 [K06620]
- 106986386: cyclin-dependent kinase inhibitor 2A-like [K06621]
- CDKN1A (106972797): cyclin-dependent kinase inhibitor 1 [K06625]
- MTOR (106984907): serine/threonine-protein kinase mTOR isoform X2 [K07203; EC 2.7.11.1]
- KRAS (106968778): GTPase KRas isoform X1 [K07827]
- NRAS (106969596): GTPase NRas [K07828]
- TGFA (106967765): transforming growth factor, alpha [K08774]
- ARAF (106972677): serine/threonine-protein kinase A-Raf isoform X1 [K08845; EC 2.7.11.1]
- CSNK1A1 (106985401): casein kinase I isoform X1 [K08957; EC 2.7.11.1]
- E2F2 (106977597): transcription factor E2F2 [K09389]
- GAB1 (106983704): GRB2-associated-binding protein 1 isoform X1 [K09593]
- DDB2 (106978021): DNA damage-binding protein 2 isoform X2 [K10140]
- KEAP1 (106980317): kelch-like ECH-associated protein 1 [K10456]
- TERT (106985112): telomerase reverse transcriptase isoform X9 [K11126; EC 2.7.7.49]
- ACTL6A (106973887): actin-like protein 6A isoform X1 [K11340]
- SMARCA2 (106968172): probable global transcription activator SNF2L2 isoform X1 [K11647; EC 5.6.2.-]
- SMARCA4 (106983921): transcription activator BRG1 isoform X1 [K11647; EC 5.6.2.-]
- SMARCB1 (106988297): SWI/SNF-related matrix-associated actin-dependent regulator of chromatin subfamily B member 1 isoform X1 [K11648]
- SMARCC2 (106986857): SWI/SNF complex subunit SMARCC2 isoform X1 [K11649]
- SMARCC1 (106987204): SWI/SNF complex subunit SMARCC1 isoform X1 [K11649]
- SMARCD1 (106969235): SWI/SNF-related matrix-associated actin-dependent regulator of chromatin subfamily D member 1 isoform X1 [K11650]
- SMARCD3 (106969567): SWI/SNF-related matrix-associated actin-dependent regulator of chromatin subfamily D member 3 isoform X1 [K11650]
- SMARCD2 (106978693): SWI/SNF-related matrix-associated actin-dependent regulator of chromatin subfamily D member 2 isoform X1 [K11650]
- 106979241: LOW QUALITY PROTEIN: SWI/SNF-related matrix-associated actin-dependent regulator of chromatin subfamily E member 1-like [K11651]
- SMARCE1 (106980537): SWI/SNF-related matrix-associated actin-dependent regulator of chromatin subfamily E member 1 isoform X1 [K11651]
- ACTL6B (106987416): actin-like protein 6B isoform X2 [K11652]
- ARID1B (106975722): AT-rich interactive domain-containing protein 1B isoform X1 [K11653]
- ARID1A (106977557): AT-rich interactive domain-containing protein 1A isoform X1 [K11653]
- BRD7 (106985834): bromodomain-containing protein 7 [K11723]
- PBRM1 (106987015): protein polybromo-1 isoform X1 [K11757]
- ARID2 (106969321): AT-rich interactive domain-containing protein 2 isoform X1 [K11765]
- TGFB1 (106987682): transforming growth factor beta-1 [K13375]
- TGFB2 (106979500): transforming growth factor beta-2 [K13376]
- TGFB3 (106974351): transforming growth factor beta-3 [K13377]
- IGF2 (113595529): insulin-like growth factor 2 [K13769]
- BAK1 (106976101): Bcl-2 homologous antagonist/killer [K14021]
- SHC2 (106978092): SHC-transforming protein 2 isoform X1 [K17447]
- SHC3 (106987970): SHC-transforming protein 3 [K17448]
- SHC4 (106967221): SHC-transforming protein 4 isoform X1 [K17449]
- E2F1 (106974609): transcription factor E2F1 isoform X2 [K17454]
- PRKCB (106970449): protein kinase C beta type isoform X1 [K19662; EC 2.7.11.13]
- PRKCG (106980855): protein kinase C gamma type isoform X1 [K19663; EC 2.7.11.13]
- TXNRD1 (106971915): thioredoxin reductase 1, cytoplasmic isoform X1 [K22182; EC 1.8.1.9]
- TXNRD2 (106983612): thioredoxin reductase 2, mitochondrial isoform X1 [K22182; EC 1.8.1.9]
- TXNRD3 (106985737): thioredoxin reductase 3 [K22182; EC 1.8.1.9]
- PHF10 (106978662): BRG1-associated factor 45A [K22197]
- SMAD3 (106980367): mothers against decapentaplegic homolog 3 [K23605]
- GSTP1 (106971176): glutathione S-transferase P [K23790; EC 2.5.1.18]

This pathway is Hepatocellular carcinoma - Acinonyx jubatus (cheetah).
KEGG pathway aju05225
Class: Human Diseases > Cancer: specific types
